Organism: Oryza sativa ssp. japonica
Source: MapMan bin assignment (PLAZA 5.0)

Genes assigned to this bin (5):
LOC4324180, LOC4324393, LOC4337714, LOC4340187, LOC4350728

MapMan bin: Enzyme classification > EC_6 ligases > EC_6.2 ligase forming carbon-sulfur bond
Identifier: 50.6.2
Parent bin: Enzyme classification > EC_6 ligases
